A KEGG organism pathway
Organism: Klebsiella michiganensis E718 (Prokaryotes > Bacteria > Enterobacteria > Klebsiella)
Projected from a reference pathway through KEGG orthologs, so not all of it need apply to this organism.

[Reactions]
2-Hydroxy-2,4-pentadienoate => 4-Hydroxy-2-oxopentanoate. 2-Hydroxy-2,4-pentadienoate + H2O <=> 4-Hydroxy-2-oxopentanoate (R02601, EC 4.2.1.80). Catalysed by 2-keto-4-pentenoate hydratase: A225_3413.
4-Hydroxy-2-oxopentanoate => Pyruvate + Acetaldehyde. Acetaldehyde + Pyruvate <=> 4-Hydroxy-2-oxopentanoate (R00750, EC 4.1.3.39). Catalysed by 4-hydroxy 2-oxovalerate aldolase: A225_3411.
Acetaldehyde => Acetyl-CoA. Acetaldehyde + CoA + NAD+ <=> Acetyl-CoA + NADH + H+ (R00228, EC 1.2.1.10). Catalysed by acetaldehyde dehydrogenase: A225_3412.
2-Hydroxymuconate <=> gamma-Oxalocrotonate (R03966, EC 5.3.2.6). Catalysed by 4-oxalocrotonate tautomerase: A225_2855, A225_3022.

This pathway is Dioxin degradation - Klebsiella michiganensis E718.
KEGG pathway koe00621
Class: Metabolism > Xenobiotics biodegradation and metabolism
